Protein sumoylation in Erpornis zantholeuca

Class: Protein modification. Proteins placed by automatic annotation (unreviewed entries).

Other members. Genes: Pias1 (ERPZAN_R01144, A0A7L2X9R2), Pias4 (ERPZAN_R05935, A0A7L2XAZ5), Pias2_1 (ERPZAN_R12364, A0A7L2XF44), Uba2_0 (ERPZAN_R11719, A0A7L2XG41)
